# Valine, leucine and isoleucine biosynthesis - Cyclopterus lumpus (lumpfish)
KEGG pathway clum00290
Organism: Cyclopterus lumpus (lumpfish) (Eukaryotes > Animals > Fishes > other Teleostei)
Projected from a reference pathway through KEGG orthologs, so not all of it need apply to this organism.
Class: Metabolism > Amino acid metabolism

Reactions:
  3-Methyl-2-oxobutanoic acid => L-Valine. L-Valine + 2-Oxoglutarate <=> 3-Methyl-2-oxobutanoic acid + L-Glutamate (R01214, EC 2.6.1.42). Catalysed by branched-chain amino acid aminotransferase: bcat1 (117725948), bcat2 (117735257).
  (S)-3-Methyl-2-oxopentanoic acid => L-Isoleucine. L-Isoleucine + 2-Oxoglutarate <=> (S)-3-Methyl-2-oxopentanoic acid + L-Glutamate (R02199, EC 2.6.1.42). Catalysed by branched-chain amino acid aminotransferase: bcat1, bcat2.
  L-Threonine => 2-Oxobutanoate. L-Threonine <=> 2-Oxobutanoate + Ammonia (R00996, EC 4.3.1.19). Catalysed by threonine dehydratase: 117744321; L-serine/L-threonine ammonia-lyase: 117736599, sdsl (117751728).
  L-Leucine <=> 4-Methyl-2-oxopentanoate. L-Leucine + 2-Oxoglutarate <=> 4-Methyl-2-oxopentanoate + L-Glutamate (R01090, EC 2.6.1.42). Catalysed by branched-chain amino acid aminotransferase: bcat1, bcat2.
